ABC transporters - Bacteroides fragilis YCH46
KEGG pathway bfr02010
Organism: Bacteroides fragilis YCH46 (Prokaryotes > Bacteria > Bacteroidota > Bacteroides)
The steps and any description are KEGG's general ones. This genome's genes are matched to them by orthology.
Class: Environmental Information Processing > Membrane transport

Interactions and regulation (reference wiring, genes placed by orthology):
* Orthophosphate is linked to the complex of BF2754 [pstB] + BF2755 [pstA] + BF2756 [pstC] + BF2757 [pstS] (relation type not given).
* Spermidine/Putrescine is linked to the complex of BF2723 [potA] + BF2722 [potB] + BF2721 [potC] + BF2720 [potD] (relation type not given).
* Molybdate is linked to BF3254 [modF] (relation type not given).
* Lipoprotein is linked to the complex of BF0447 [lolD] + BF1589 [lolC_E_F]/BF4478 [lolC_E_F] (relation type not given).
* Lipopolysaccharide is linked to the complex of BF4083 [lptB] + BF2302 [lptG] + BF0593 [lptF] (relation type not given).
* Betaine/Choline/L-Proline is linked to the complex of BF3336 [proV] + BF3335 [proW] + BF3334 [proX] (relation type not given).
* Phospholipid is linked to the complex of BF4085 [mlaF] + BF4084 [mlaE] + BF3824 [mlaD] (relation type not given).
* Zinc cation is linked to the complex of BF0079 [znuC] + BF0725 [znuB] + BF0080 [znuA] (relation type not given).

Genes:
* BF3254: putative molybdenum transport ATP-binding protein [K05776]
* BF2720: spermidine/putrescine ABC transporter [K11069]
* BF2721: putrescine transport system permease protein PotI [K11070]
* BF2722: putrescine transport system permease protein PotH [K11071]
* BF2723: spermidine/putrescine transport ATP-binding protein [K11072; EC 7.6.2.11]
* BF3334: glycine betaine-binding protein precursor [K02002]
* BF3335: glycine betaine/L-proline transport system permease [K02001]
* BF3336: glycine betaine transport ATP-binding protein [K02000; EC 7.6.2.9]
* BF3824: conserved hypothetical protein [K02067]
* BF4084: conserved hypothetical protein [K02066]
* BF4085: ABC transporter ATP-binding protein [K02065]
* BF2757: phosphate ABC transporter phosphate-binding protein [K02040]
* BF2756: putative ABC transporter permease protein [K02037]
* BF2755: putative ABC transporter permease protein [K02038]
* BF2754: putative phosphate transport ATP-binding protein [K02036; EC 7.3.2.1]
* BF0080: putative zinc ABC transporter zinc-binding protein [K09815]
* BF0725: zinc ABC transporter permease [K09816]
* BF0079: putative metal ABC transporter ATP-binding protein [K09817; EC 7.2.2.20]
* BF4122: conserved hypothetical protein [K20461]
* BF4123: ABC transporter [K20459]
* BF1589: ABC transporter permease protein [K09808]
* BF4478: conserved hypothetical protein [K09808]
* BF0447: lipoprotein releasing system ATP-binding protein [K09810; EC 7.6.2.-]
* BF0593: conserved hypothetical protein [K07091]
* BF2302: conserved hypothetical protein [K11720]
* BF4083: ABC transporter ATP-binding protein [K06861; EC 7.5.2.5]
* BF0054: cell division protein FtsX [K09811]
* BF3051: putative ATP-binding protein involved in cell division [K09812]
* BF2111: ABC transporter ATP-binding protein [K14698; EC 7.-.-.-]
* BF2112: ABC transporter ATP-binding protein [K14699; EC 7.-.-.-]
* BF0229: ABC transporter ATP-binding protein [K11085; EC 7.5.2.6]
* BF3144: ABC transporter ATP-binding protein [K18887]
* BF3145: multidrug resistance ABC transporter [K18888]
